Amino Acid Metabolism in Chamaesiphon minutus PCC 6605
Subsystem of EMBL GEMs Chamaesiphon minutus PCC 6605, a genome-scale metabolic model of Chamaesiphon minutus PCC 6605. It holds 5 reactions and 6 genes.
The model file names no subsystems; reactions are grouped by the subsystem or pathway that their identifiers have in BiGG, VMH, KEGG or MetaCyc, so a group may be only a fragment of its pathway.

reaction | equation | compartment | EC | gene rule | PMID
Carboxyspermidine dehydrogenase | L-Aspartate 4-semialdehyde + H+ + Nicotinamide adenine dinucleotide phosphate - reduced + Putrescine → H2O + Nicotinamide adenine dinucleotide phosphate + Carboxyspermidine | cytosol | 1.5.1.43 | WP_015161361.1 | -
Carboxynorspermidine decarboxylase | H+ + Carboxyspermidine → CO2 + Spermidine | cytosol | 4.1.1.96 | WP_015161363.1 | -
Phenylacetate-CoA ligase (indoleacetate) | ATP + Coenzyme A + Indole 3 acetate → AMP + Diphosphate + S-2-(indol-3-yl)acetyl-CoA | cytosol | - | WP_015157577.1 | -
PUTA3 | L-Glutamate 5-semialdehyde + H2O + Nicotinamide adenine dinucleotide → L-Glutamate + 2 H+ + Nicotinamide adenine dinucleotide - reduced | cytosol | 1.2.1.88 | WP_015162084.1 | -
Ornithine transacetylase | N2-Acetyl-L-ornithine + L-Glutamate ⇌ N-Acetyl-L-glutamate + Ornithine | cytosol | 2.3.1.35 | WP_015158673.1 or WP_015162472.1 | -

Genes: WP_015161363.1, WP_015161361.1, WP_015158673.1, WP_015162472.1, WP_015157577.1, WP_015162084.1